MapMan bin: Protein biosynthesis > ribosome biogenesis > small ribosomal subunit (SSU) > SSU processome > pre-40S ribosomal subunit nuclear assembly > assembly factor (UTP2/NOP14)
Species: Fragaria vesca
Database: MapMan bin assignment (PLAZA 5.0)
Identifier: 17.1.3.2.1.6
Parent bin: Protein biosynthesis > ribosome biogenesis > small ribosomal subunit (SSU) > SSU processome > pre-40S ribosomal subunit nuclear assembly

Genes assigned to this bin (1):
- FvH4_4g29570
